Organism: Phycisphaera mikurensis NBRC 102666. Proteins placed by automatic annotation (unreviewed entries).

Sub-pathway: 7,8-dihydrofolate from 2-amino-4-hydroxy-6-hydroxymethyl-7,8-dihydropteridine diphosphate and 4-aminobenzoate
Step 1 of 2: dihydropteroate synthase (EC 2.5.1.15). Genes: folP (PSMK_03290, I0IB50)
  (7,8-dihydropterin-6-yl)methyl diphosphate + 4-aminobenzoate = 7,8-dihydropteroate + diphosphate [RHEA:19949]

Not placed at a step:
Other members. Genes: folK (PSMK_13480, I0IE19), folA (PSMK_14210, I0IE92)

Pathway: tetrahydrofolate biosynthesis (cofactor biosynthesis) in Phycisphaera mikurensis NBRC 102666.
